Paraburkholderia_fungorum_MAG_03_testmultiplegenomes (TheMEMOLab/SalmonMicrobialGenomeAtlas_SMGA), a genome-scale metabolic model of Paraburkholderia fungorum: subsystems with one or two reactions

- (2-Aminoethyl)phosphonate + Pyruvate → L-alanine + Phosphonoacetaldehyde in the cytosol. 2 aminoethylphosphonate pyruvate transaminase, encoded by Paraburkholderia_fungorum_MAG_03__testmultiplegenomes.RAST.CDS.647 or Paraburkholderia_fungorum_MAG_03__testmultiplegenomes.RAST.CDS.4513 or Paraburkholderia_fungorum_MAG_03__testmultiplegenomes.RAST.CDS.653.
- H2O + Phosphonoacetate ⇌ Acetate + phosphate in the cytosol. Phosphonoacetate phosphonohydrolase, encoded by Paraburkholderia_fungorum_MAG_03__testmultiplegenomes.RAST.CDS.649 or Paraburkholderia_fungorum_MAG_03__testmultiplegenomes.RAST.CDS.4519.
Subsystem: Phosphonate and phosphinate metabolism

- H2O + hexano-6-lactone ⇌ 6-Hydroxyhexanoate + H+ in the cytosol. epsilon-Caprolactone lactonohydrolase, encoded by Paraburkholderia_fungorum_MAG_03__testmultiplegenomes.RAST.CDS.3793 or Paraburkholderia_fungorum_MAG_03__testmultiplegenomes.RAST.CDS.5555 or Paraburkholderia_fungorum_MAG_03__testmultiplegenomes.RAST.CDS.490.
Subsystem: Caprolactam degradation

- GTP + H2O → 7,8-dihydroneopterin 3-triphosphate(4-) + Formate + H+ in the cytosol. GTP Cyclohydrolase I (EC 3.5.4.16), encoded by Paraburkholderia_fungorum_MAG_03__testmultiplegenomes.RAST.CDS.6504 or (Paraburkholderia_fungorum_MAG_03__testmultiplegenomes.RAST.CDS.3823 or Paraburkholderia_fungorum_MAG_03__testmultiplegenomes.RAST.CDS.4089).
- 4a-hydroxytetrahydrobiopterin → 6,7-dihydrobiopterin + H2O in the cytosol. Tetrahydrobiopterin-4A-Carbinolamine Dehydratase, encoded by Paraburkholderia_fungorum_MAG_03__testmultiplegenomes.RAST.CDS.4272.
Subsystem: Tetrahydrobiopterin metabolism

- CO2 + H2O ⇌ H+ + Bicarbonate in the cytosol. Carboxylic Acid Dissociation, encoded by (Paraburkholderia_fungorum_MAG_03__testmultiplegenomes.RAST.CDS.3479 or Paraburkholderia_fungorum_MAG_03__testmultiplegenomes.RAST.CDS.5049 or Paraburkholderia_fungorum_MAG_03__testmultiplegenomes.RAST.CDS.2058) or Paraburkholderia_fungorum_MAG_03__testmultiplegenomes.RAST.CDS.6226.
Subsystem: Miscellaneous

- 3-Hydroxy-3-(4-methylpent-3-en-1-yl)glutaryl-CoA ⇌ 7-Methyl-3-oxo-6-octenoyl-CoA + Acetate in the cytosol. 3-hydroxy-3-(4-methylpent-3-en-1-yl)glutaryl-CoA acetate-lyase, encoded by Paraburkholderia_fungorum_MAG_03__testmultiplegenomes.RAST.CDS.3923.
Subsystem: Geraniol degradation

- H2O + Isochorismate → 2,3-Dihydro-2,3-dihydroxybenzoate + Pyruvate in the cytosol. isochorismatase (EC 3.3.2.1), encoded by Paraburkholderia_fungorum_MAG_03__testmultiplegenomes.RAST.CDS.1493 or Paraburkholderia_fungorum_MAG_03__testmultiplegenomes.RAST.CDS.1495.
Subsystem: Biosynthesis of siderophore group nonribosomal peptides

- NADH + 2 Nitric oxide + 2 O2 → H+ + NAD+ + 2 Nitrate in the cytosol. nitric oxide dioxygenase (EC 1.14.12.17), encoded by Paraburkholderia_fungorum_MAG_03__testmultiplegenomes.RAST.CDS.804.
- NADPH + 2 Nitric oxide + 2 O2 → H+ + NADP+ + 2 Nitrate in the cytosol. nitric oxide dioxygenase (EC 1.14.12.17), encoded by Paraburkholderia_fungorum_MAG_03__testmultiplegenomes.RAST.CDS.804.
Subsystem: Nitrogen metabolism

- H2O + Diphosphate → H+ + 2 phosphate in the cytosol. Inorganic Diphosphatase (EC 3.6.1.1), encoded by Paraburkholderia_fungorum_MAG_03__testmultiplegenomes.RAST.CDS.2177.
Subsystem: Oxidative phosphorylation

- galactitol + Protein N-pros-phosphohistidine → Galactitol 1-phosphate + Protein histidine in the cytosol. Protein-N(pai)-phosphohistidine:sugar N(pai)-phosphotransferase, encoded by Paraburkholderia_fungorum_MAG_03__testmultiplegenomes.RAST.CDS.4978.
Subsystem: Histone phosphorylation

- ATP + H2O + selenomethionine → phosphate + Diphosphate + Se-Adenosylselenomethionine in the cytosol. Selenomethionine Adenosyltransferase (EC 2.5.1.6), encoded by Paraburkholderia_fungorum_MAG_03__testmultiplegenomes.RAST.CDS.162.
Subsystem: Selenoamino acid metabolism

- N-[(R)-pantothenoyl]-L-cysteinate + ATP ⇌ N-((R)-4-Phosphopantothenoyl)-L-cysteine + ADP + H+ in the cytosol. ATP:Pantothenate 4-Phosphotransferase (EC 2.7.1.33), encoded by Paraburkholderia_fungorum_MAG_03__testmultiplegenomes.RAST.CDS.5020.
Subsystem: CoA catabolism